Non-phosphorylated Entner-Doudoroff pathway in Kytococcus sedentarius DSM 20547

Genome GCF_000023925.1 (Actinomycetota); 5 of 11 orthologous groups present.

- Gdh, Glucose 1-dehydrogenase (COG1063; EC 1.1.1.47): KSED_RS00175 (WP_012801550.1, 403 aa), KSED_RS02895 (WP_012802085.1, 351 aa), KSED_RS04965 (WP_015779007.1, 348 aa)
  (1) D-glucose + NADP(+) = D-glucono-1,5-lactone + NADPH + H(+). (2) D-glucose + NAD(+) = D-glucono-1,5-lactone + NADH + H(+)
- Gnl, Gluconolactonase (COG3386; EC 3.1.1.17): KSED_RS08605 (WP_015779711.1, 280 aa)
  D-glucono-1,5-lactone + H2O = D-gluconate + H(+)
- GntF, Gluconate kinase (COG1070; EC 2.7.1.12): KSED_RS05560 (WP_015779124.1, 513 aa)
  D-gluconate + ATP = 6-phospho-D-gluconate + ADP + H(+)
- Gad, Gluconate dehydratase (COG4948; EC 4.2.1.39): KSED_RS11805 (WP_015780310.1, 357 aa)
  D-gluconate = 2-dehydro-3-deoxy-D-gluconate + H2O
- GarK, Glycerate 2-kinase (COG1929; EC 2.7.1.165): KSED_RS06980 (WP_237699508.1, 424 aa)
  (R)-glycerate + ATP = (2R)-2-phosphoglycerate + ADP + H(+)
Not found in this genome: Gld (COG2303), GntK (COG3265), CutA (COG1529), CutB (COG1319), CutC (COG2080), GckA (COG2379)
